MapMan bin: Redox homeostasis > thiol-based redox regulation > thioredoxin activities > atypical thioredoxin (ACHT)
Species: Beta vulgaris
Database: MapMan bin assignment (PLAZA 5.0)
Identifier: 10.4.3.5
Parent bin: Redox homeostasis > thiol-based redox regulation > thioredoxin activities

Genes assigned to this bin (3):
- EL10Ac3g06081
- EL10Ac5g11039
- EL10Ac5g11438
